A KEGG organism pathway
Organism: Alkaliphilus metalliredigens (Prokaryotes > Bacteria > Clostridia > Alkaliphilus)
Genes are placed on KEGG's reference pathway by orthology. The organism may not use every step.

Reactions:
* L-Glutamate => gamma-L-Glutamyl-L-cysteine. ATP + L-Glutamate + L-Cysteine <=> ADP + Orthophosphate + gamma-L-Glutamyl-L-cysteine (R00894, EC 6.3.2.2). Catalysed by glutamate---cysteine ligase: Amet_4636.
* 5-Oxoproline => L-Glutamate. ATP + 5-Oxoproline + 2 H2O <=> ADP + Orthophosphate + L-Glutamate (R00251, EC 3.5.2.9). Catalysed by 5-oxoprolinase (ATP-hydrolysing) subunit A: Amet_2977.
* Glutathione => Cys-Gly + L-Glutamate. Glutathione + H2O <=> Cys-Gly + L-Glutamate (R00494, EC 3.4.19.13). Catalysed by gamma-glutamyltranspeptidase / glutathione hydrolase: Amet_0676, Amet_3745.
* Cys-Gly => Glycine + L-Cysteine. Cys-Gly + H2O <=> L-Cysteine + Glycine (R00899, EC 3.4.11.1). Catalysed by leucyl aminopeptidase: Amet_4616.
* Glutathione + L-Amino acid => (5-L-Glutamyl)-L-amino acid + Cys-Gly. Glutathione + L-Amino acid <=> Cys-Gly + (5-L-Glutamyl)-L-amino acid (R01262, EC 2.3.2.2). Catalysed by gamma-glutamyltranspeptidase / glutathione hydrolase: Amet_0676, Amet_3745.
* R-S-Glutathione => R-S-Cysteinylglycine + L-Glutamate. R-S-Glutathione + H2O <=> R-S-Cysteinylglycine + L-Glutamate (R03916, EC 2.3.2.2). Catalysed by gamma-glutamyltranspeptidase / glutathione hydrolase: Amet_0676, Amet_3745.
* R-S-Cysteinylglycine => S-Substituted L-cysteine + Glycine. R-S-Cysteinylglycine + H2O <=> S-Substituted L-cysteine + Glycine (R04951, EC 3.4.11.1). Catalysed by leucyl aminopeptidase: Amet_4616.
* NADP+ => NADPH. 6-Phospho-D-gluconate + NADP+ <=> D-Ribulose 5-phosphate + CO2 + NADPH + H+ (R01528, EC 1.1.1.44). Catalysed by 6-phosphogluconate dehydrogenase: Amet_3469.
* NADP+ => NADPH. beta-D-Glucose 6-phosphate + NADP+ <=> D-Glucono-1,5-lactone 6-phosphate + NADPH + H+ (R02736, EC 1.1.1.363, 1.1.1.49). Catalysed by glucose-6-phosphate 1-dehydrogenase: Amet_3468.
* Putrescine => Spermidine. S-Adenosylmethioninamine + Putrescine <=> 5'-Methylthioadenosine + Spermidine (R01920, EC 2.5.1.16). Catalysed by spermidine synthase: Amet_2649.
* Cadaverine => Aminopropylcadaverine. S-Adenosylmethioninamine + Cadaverine <=> 5'-Methylthioadenosine + Aminopropylcadaverine (R08359, EC 2.5.1.16). Catalysed by spermidine synthase: Amet_2649.

This pathway is Glutathione metabolism - Alkaliphilus metalliredigens.
KEGG pathway amt00480
Class: Metabolism > Metabolism of other amino acids
